Organism: Halorientalis pallida. Proteins placed by automatic annotation (unreviewed entries).

Sub-pathway: NAD(+) from deamido-NAD(+) (ammonia route)
Step 1 of 1: NAD(+) synthase (EC 6.3.1.5). Genes: nadE (EAF64_05965, A0A498KXZ5)
  deamido-NAD(+) + NH4(+) + ATP = AMP + diphosphate + NAD(+) + H(+) [RHEA:21188]

Sub-pathway: NAD(+) from nicotinamide D-ribonucleotide
Step 1 of 1: nicotinamide-nucleotide adenylyltransferase (EC 2.7.7.1). Genes: EAF64_12665 (A0A498L1M9)
  beta-nicotinamide D-ribonucleotide + ATP + H(+) = diphosphate + NAD(+) [RHEA:21360]

Sub-pathway: quinolinate from iminoaspartate
Step 1 of 1: quinolinate synthase (EC 2.5.1.72). Genes: nadA (EAF64_04530, A0A498L7Z9)
  iminosuccinate + dihydroxyacetone phosphate = quinolinate + phosphate + 2 H2O + H(+) [RHEA:25888]

Sub-pathway: nicotinate D-ribonucleotide from quinolinate
Step 1 of 1: nicotinate-nucleotide diphosphorylase (carboxylating) (EC 2.4.2.19). Genes: nadC (EAF64_04540, A0A498L1F0)
  nicotinate beta-D-ribonucleotide + CO2 + diphosphate = quinolinate + 5-phospho-alpha-D-ribose 1-diphosphate + 2 H(+) [RHEA:12733]

Not placed at a step:
Other members. Genes: EAF64_15980 (A0A498L147), EAF64_04535 (A0A498L1P4)

Pathway: NAD(+) biosynthesis (cofactor biosynthesis) in Halorientalis pallida.
